Organism: Arabidopsis lyrata
Source: AlyrataCyc enzyme list, placed on PMN pathways by enzyme name (computationally predicted pathway/genome database)

Reactions in order:
1. a 1,2-diacyl-sn-glycerol 3-diphosphate + H2O => a phosphatidate + phosphate + H+ (EC 3.6.1.75)
   enzyme: diacylglycerol pyrophosphate phosphatase, encoded by AL3G31450, AL1G27140, AL5G10130
   follows step 5
2. a 1-phosphatidyl-1D-myo-inositol 4,5-bisphosphate + H2O => a 1,2-diacyl-sn-glycerol + D-myo-inositol (1,4,5)-trisphosphate + H+ (EC 3.1.4.11)
   enzyme: 1-phosphatidylinositol-4,5-bisphosphate phosphodiesterase, encoded by AL7G13710, AL7G16290, AL3G19490, AL5G23740, AL8G34950, AL5G37220, AL8G34970, AL8G34980, AL1G25460, AL4G37780, AL7G10410
3. ATP + a 1,2-diacyl-sn-glycerol => H+ + a phosphatidate + ADP (EC 2.7.1.107)
   enzyme: diacylglycerol kinase, encoded by AL7G21810, AL7G24470, AL3G54170, AL1G34060, AL3G52120, AL8G40990, AL8G33720, AL4G45320, AL6G18250
4. a phosphatidylcholine + H2O => a phosphatidate + choline + H+ (EC 3.1.4.4)
   enzyme: phosphatidylcholine cholineesterase, encoded by AL6G38100, AL6G36750, AL6G46540, AL6G46552, AL3G29710, AL6G53240, AL3G22430, AL3G28400, AL3G16280, AL6G37100, AL4G28080, AL4G40380, AL1G63220, AL1G60850, AL7G15280
5. a phosphatidate + ATP <=> a 1,2-diacyl-sn-glycerol 3-diphosphate + ADP (EC 2.7.4)
   no enzyme is linked to this step in the database
   follows step 1, 3

Genes (38): AL3G31450, AL1G27140, AL5G10130, AL7G13710, AL7G16290, AL3G19490, AL5G23740, AL8G34950, AL5G37220, AL8G34970, AL8G34980, AL1G25460, AL4G37780, AL7G10410, AL7G21810, AL7G24470, AL3G54170, AL1G34060, AL3G52120, AL8G40990, AL8G33720, AL4G45320, AL6G18250, AL6G38100, AL6G36750, AL6G46540, AL6G46552, AL3G29710, AL6G53240, AL3G22430, AL3G28400, AL3G16280, AL6G37100, AL4G28080, AL4G40380, AL1G63220, AL1G60850, AL7G15280

Pathway name: phosphatidate metabolism, as a signaling molecule

Identifier: PWY-7039
Synonyms: PA metabolism
Pathway class: Phospholipid Biosynthesis
Evidence in the reference record: computational

Summary (from the reference record of this pathway):
Phosphatidate (PA) is an intermediate in structural lipid biosynthesis (see phospholipid biosynthesis II and triacylglycerol biosynthesis). PA has also emerged as an important second messenger in plants as it was known for animals. In plants, PA is rapidly and transiently generated in response to a number of biotic (pathogens) and abiotic (such as cold and salt stress) stimulates (reviewed in [PMID 16023886]). Using a so-called differential labeling method, it was shown that there are two pathways, the phospholipase C and diacylglycerol kinase pathway (PLC pathway), and the phospholipase D pathway (PLD pathway), that generate PA as a signaling molecule in response to environmental signals (reviewed in [PMID 19394438]). In the PLC pathway, phosphatidylinositol-4,5-bisphosphate, derived from phosphatidylinositol, is converted to diacylglycerol which is rapidly phosphorylated to PA. In the PLD pathway, PA is directly formed from structural lipid phosphatidylcholine. The two pathways are differentially activated in response to different stimulates [PMID 16023886]. Once formed, PA can be further converted to diacylglycerol pyrophosphate (DGPP) by PA kinase (reviewed in [PMID 16469533]). This is a possible mechanism in PA attenuation. Interestingly, mammals do not seem to have PA kinase activity.
